Riboflavin biosynthesis in Vibrio ouci

Class: Cofactor biosynthesis. Proteins placed by automatic annotation (unreviewed entries).

Sub-pathway: 2-hydroxy-3-oxobutyl phosphate from D-ribulose 5-phosphate
Step 1 of 1: 3,4-dihydroxy-2-butanone-4-phosphate synthase (EC 4.1.99.12). Genes: ribB (ELS82_15610, A0A4Y8WCX6), ribB (ELS82_02090, A0A4Y8WJX9)
  D-ribulose 5-phosphate = (2S)-2-hydroxy-3-oxobutyl phosphate + formate + H(+) [RHEA:18457]

Sub-pathway: 5-amino-6-(D-ribitylamino)uracil from GTP
Step 1 of 4: GTP cyclohydrolase II (EC 3.5.4.25). Genes: ribA (ELS82_00300, A0A4Y8WNB4)
  GTP + 4 H2O = 2,5-diamino-6-hydroxy-4-(5-phosphoribosylamino)-pyrimidine + formate + 2 phosphate + 3 H(+) [RHEA:23704]
Step 1 of 4: GTP cyclohydrolase II (EC 3.5.4.25). Genes: ribA (ELS82_02020, A0A4Y8WKH9)
  GTP + 4 H2O = 2,5-diamino-6-hydroxy-4-(5-phosphoribosylamino)-pyrimidine + formate + 2 phosphate + 3 H(+) [RHEA:23704]
  2,5-diamino-6-hydroxy-4-(5-phosphoribosylamino)-pyrimidine + H2O = 2,5,6-triamino-4-hydroxypyrimidine + D-ribose 5-phosphate [RHEA:23436]
  5-amino-6-(5-phospho-D-ribosylamino)uracil + H2O = 5,6-diaminouracil + D-ribose 5-phosphate [RHEA:55020]
Step 2 of 4: diaminohydroxyphosphoribosylaminopyrimidine deaminase (EC 3.5.4.26); 5-amino-6-(5-phosphoribosylamino)uracil reductase (EC 1.1.1.193). Genes: ribD (ELS82_15620, A0A4Y8WCM9)
  2,5-diamino-6-hydroxy-4-(5-phosphoribosylamino)-pyrimidine + H2O + H(+) = 5-amino-6-(5-phospho-D-ribosylamino)uracil + NH4(+) [RHEA:21868]
  5-amino-6-(5-phospho-D-ribitylamino)uracil + NADP(+) = 5-amino-6-(5-phospho-D-ribosylamino)uracil + NADPH + H(+) [RHEA:17845]

Sub-pathway: riboflavin from 2-hydroxy-3-oxobutyl phosphate and 5-amino-6-(D-ribitylamino)uracil
Step 1 of 2: 6,7-dimethyl-8-ribityllumazine synthase (EC 2.5.1.78). Genes: ribH (ELS82_15605, A0A4Y8WDG4)
  (2S)-2-hydroxy-3-oxobutyl phosphate + 5-amino-6-(D-ribitylamino)uracil = 6,7-dimethyl-8-(1-D-ribityl)lumazine + phosphate + 2 H2O + H(+) [RHEA:26152]
